# Caprolactam degradation - Natronoglycomyces albus
KEGG pathway nav00930
Organism: Natronoglycomyces albus (Prokaryotes > Bacteria > Actinomycetota > Natronoglycomyces)
Derived from the reference map by orthology, which does not show that the pathway is active here.
Class: Metabolism > Xenobiotics biodegradation and metabolism

Reactions:
- Adipate semialdehyde => Adipate. Adipate semialdehyde + NADP+ + H2O <=> Adipate + NADPH + H+ (R05099, EC 1.2.1.4). Catalysed by NADP-dependent aldehyde dehydrogenase: JQS30_15595.
- 5-Carboxy-2-pentenoyl-CoA => (3S)-3-Hydroxyadipyl-CoA. 5-Carboxy-2-pentenoyl-CoA + H2O <=> (3S)-3-Hydroxyadipyl-CoA (R06942, EC 4.2.1.17). Catalysed by enoyl-CoA hydratase: JQS30_01470.

Compounds on the reference map, across all species:
Cyclohexanone; Cyclohexylamine; Cyclohexanol; 2-Hydroxycyclohexan-1-one; N-(6-Aminohexanoyl)-6-aminohexanoate; epsilon-Caprolactone; 3-Oxoadipyl-CoA; 6-Aminohexanoate; Cyclohexylsulfamate; 6-Hydroxyhexan-6-olide; trans-1,2-Cyclohexanediol; 1,8-Diazacyclotetradecane-2,9-dione; Adipate semialdehyde; 6-Hydroxyhexanoic acid; Adipate; Cyclohexane-1,2-dione; epsilon-Caprolactam; Cyclohexane; N-Cyclohexylformamide; Cyclohexyl isocyanide; cis-1,2-Cyclohexanediol; Adipyl-CoA; 5-Carboxy-2-pentenoyl-CoA; (3S)-3-Hydroxyadipyl-CoA; [N-(6-Aminohexanoyl)]n; 6-Aminohexanoate cyclic oligomer

Related pathways:
- Benzoate degradation
